Pyrimidine degradation in Herminiimonas arsenicoxydans

Genome GCA_000026125.1 (Betaproteobacteria); 5 of 7 orthologous groups present.

- SsuD, Pyrimidine monooxygenase RutA (COG2141; EC 1.14.99.46): HEAR3454 (CAL63555.1, 333 aa)
  (1) uracil + FMNH2 + NADH + O2 = (Z)-3-ureidoacrylate + FMN + NAD(+) + H2O + H(+). (2) thymine + FMNH2 + NADH + O2 = (Z)-2-methylureidoacrylate + FMN + NAD(+) + H2O + H(+)
- RidA, Enamine deaminase RidA (COG0251; EC 3.5.99.10): HEAR0786 (CAL60979.1, 152 aa), HEAR1803 (CAL61958.1, 116 aa), HEAR2873 (CAL62987.2, 336 aa)
  (1) 2-iminobutanoate + H2O = 2-oxobutanoate + NH4(+). (2) 2-iminopropanoate + H2O = pyruvate + NH4(+)
- NfnB, Malonic semialdehyde reductase (COG0778; EC 1.1.1.298): HEAR0425 (CAL60643.1, 219 aa), HEAR0477 (CAL60689.1, 203 aa), HEAR0672 (CAL60866.1, 200 aa), HEAR0798 (CAL60991.1, 205 aa), HEAR2352 (CAL62483.1, 207 aa), HEAR2542 (CAL62665.1, 188 aa)
  3-hydroxypropanoate + NADP(+) = 3-oxopropanoate + NADPH + H(+)
- YdfG, 3-hydroxy acid dehydrogenase (COG4221; 1.1.1.298;EC 1.1.1.381): HEAR2402 (CAL62533.1, 248 aa)
  3-hydroxypropanoate + NADP(+) = 3-oxopropanoate + NADPH + H(+); L-allo-threonine + NADP(+) = aminoacetone + CO2 + NADPH
- RutF, NADH-flavin reductase (COG1853; EC 1.5.1.42): HEAR2604 (CAL62726.1, 168 aa)
  FMNH2 + NAD(+) = FMN + NADH + 2 H(+)
Not found in this genome: PncA (COG1335), UraA (COG2233)
